7,8-dihydroneopterin triphosphate biosynthesis in Staphylococcus rostri

Class: Cofactor biosynthesis. Proteins placed by automatic annotation (unreviewed entries).

Sub-pathway: 7,8-dihydroneopterin triphosphate from GTP
Step 1 of 1: GTP cyclohydrolase I (EC 3.5.4.16). Genes: folE2 (CD122_08180, A0A2K3YME9)
  GTP + H2O = 7,8-dihydroneopterin 3'-triphosphate + formate + H(+) [RHEA:17473]
